Pathway: Neuroactive ligand-receptor interaction - Bos mutus (wild yak)
KEGG pathway bom04080
Organism: Bos mutus (wild yak) (Eukaryotes > Animals > Mammals > Artiodactyla)
The steps and any description are KEGG's general ones. This genome's genes are matched to them by orthology.
Class: Environmental Information Processing > Signaling molecules and interaction

## Interactions and regulation (reference wiring, genes placed by orthology)
- Acetylcholine activates CHRM1 group (CHRM1, CHRM2, CHRM3, CHRM4, CHRM5).
- L-Adrenaline/L-Noradrenaline activates ADRA1A group (ADRA1A, ADRA1B, ADRA1D, ADRA2A, ADRA2B, ADRA2C, ADRB1, ADRB2, ADRB3).
- Dopamine activates DRD1 group (DRD1, DRD2, DRD3, DRD4, DRD5).
- GHRL activates GHSR.
- KISS1 activates KISS1R.
- POMC activates MC2R group (MC2R, MC3R, MC4R, MC5R).
- PRSS2 group (PRSS2, F2, PLG, 102267647 [PRSS1_2_3], 102269813 [PRSS1_2_3], 102282347 [PRSS1_2_3], 102286039 [CTSG], 102286316 [CTSG], 102276955 [GZMA], 102277241 [GZMA]) activates F2R group (F2R, F2RL1, F2RL2, F2RL3).
- UTS2/UTS2B activates UTS2R.
- AVP activates AVPR1A/AVPR1B/AVPR2.
- Anandamide/2-Arachidonoylglycerol activates CNR1/CNR2.
- 2-Acetyl-1-alkyl-sn-glycero-3-phosphocholine activates PTAFR.
- ADM group (ADM, ADM2, IAPP, 102267990 [CALC], 102268273 [CALC]) activates CALCR/CALCRL.
- CRH group (CRH, UCN, UCN3, UCN2) activates CRHR1/CRHR2.
- Calcitonin activates CALCR/CALCRL.
- SLURP1 group (SLURP1, LYPD6, LYPD6B, 102266458 [LYNX1]) activates CHRNA1 group (CHRNA1, CHRNA2, CHRNA3, CHRNA4, CHRNA5, CHRNA6, CHRNA9, CHRNA10, CHRNB1, CHRNB2, CHRNB3, CHRNB4, CHRND, CHRNE, CHRNG, 102272741 [CHRNA7]).
- N-Acetylaspartylglutamate activates GRIN1 group (GRIN1, GRIN2A, GRIN2B, GRIN2C, GRIN2D, GRIN3A, GRIN3B).
- 4-Aminobutanoate activates GABRA1 group (GABRA1, GABRA4, GABRA2, GABRA3, GABRA5, GABRA6, GABRB1, GABRB3, GABRB2, GABRD, GABRE, GABRG1, GABRG2, GABRG3, GABRP, GABRR2, GABRR1, GABRR3, GABRQ).
- Acetylcholine activates CHRNA1 group.
- Serotonin activates HTR1A group (HTR1A, HTR1E, HTR1B, HTR1F, HTR1D, HTR2B, HTR2C, HTR2A, HTR4, HTR5A, HTR6, HTR7, 102287774 [HTR5]).
- Histamine activates HRH1 group (HRH1, HRH2, HRH3, HRH4).
- Tyramine/Tryptamine/Octopamine activates TAAR5 group (TAAR5, TAAR1, TAAR9, TAAR8, 102264368 [TAAR], 102264650 [TAAR], 102268397 [TAAR], 102268666 [TAAR], 102268849 [TAAR], 102269126 [TAAR], 102273471 [TAAR], 102274405 [TAAR]).
- MLN activates MLNR.
- NMU/NMS activates NMUR1/NMUR2.
- NPFF/NPVF activates NPFFR1/NPFFR2.
- PRLH activates PRLHR.
- PMCH activates MCHR1/MCHR2.
- GNRH2P/GNRH1 activates GNRHR.
- TRH activates TRHR/102281153 [TRHR]/102281520 [TRHR].
- GIP activates GIPR.
- GCG activates GCGR.
- GCG activates GLP1R/GLP2R.
- ATP/UTP/ADP activates P2RX1 group (P2RX1, P2RX2, P2RX3, P2RX4, P2RX5, P2RX7, P2RX6).
- L-Glutamate activates GRIA1 group (GRIA1, GRIA2, GRIA3, GRIA4, GRIK1, GRIK2, GRIK3, GRIK4, GRIK5, GRID1, GRIN1, GRIN2A, GRIN2B, GRIN2C, GRIN2D, GRIN3A, GRIN3B).
- L-Aspartate activates GRIA1 group.
- L-Cysteate activates GRIA1 group.
- L-Homocysteic acid activates GRIA1 group.
- APELA activates APLNR.
- AGT activates AGTR1/AGTR2.
- APLN activates APLNR.
- NPY/PYY/PPY activates NPY1R group (NPY1R, NPY2R, NPY4R2, NPY5R, GPR83).
- NPW/NPB activates NPBWR1/NPBWR2.
- CGA/102280966 [FSHB]/102281253 [FSHB] activates FSHR.
- LHB/CGA activates LHCGR.
- TSHB/CGA activates TSHR.
- GPHA2/GPHB5 activates TSHR.
- Melatonin activates MTNR1A/MTNR1B/GPR50.
- 1-Acyl-sn-glycerol 3-phosphate activates LPAR4 group (LPAR4, LPAR1, LPAR2, LPAR3).
- PTH/PTH2 activates PTH1R/PTH2R.
- ADCYAP1 activates ADCYAP1R1.
- Glycine activates GLRA1 group (GLRA1, GLRA2, GLRA3, GLRB).
- beta-Alanine activates GLRA1 group.
- Taurine activates GLRA1 group.
- N-Arachidonyldopamine activates TRPV1.
- NMB/GRP activates NMBR/GRPR/BRS3.
- KNG1 activates BDKRB2.
- C3 activates C3AR1.
- Bombesin activates NMBR/GRPR/BRS3.
- NTS activates NTSR1/NTSR2.
- POMC/PENK/PDYN activates OPRD1 group (OPRD1, OPRK1, OPRM1, OPRL1).
- QRFP activates QRFPR.
- Morphine activates OPRD1 group.
- Endomorphin-1/Endomorphin-2 activates OPRD1 group.
- Prostaglandin D2 activates PTGDR.
- Prostaglandin E2 activates PTGER1 group (PTGER1, PTGER2, PTGER3, PTGER4).
- Sphingosine 1-phosphate/Sphinganine 1-phosphate activates S1PR1 group (S1PR1, S1PR3, S1PR2, S1PR4, S1PR5).
- Leukotriene B4 activates LTB4R/LTB4R2.
- SCT activates SCTR.
- VIP activates VIPR1/VIPR2.
- N-Oleoyldopamine activates TRPV1.
- Anandamide activates TRPV1.
- Porphyrin activates TSPO.
- Palmitoylethanolamide activates TRPV1.
- C5 activates C5AR1.
- CCK activates CCKAR/CCKBR.
- VGF activates C3AR1.
- OXT activates OXTR.
- SST/CORT activates SSTR1 group (SSTR1, SSTR2, SSTR3, SSTR5).
- HCRT activates HCRTR1/HCRTR2.
- Prostaglandin F2alpha activates PTGFR.
- Prostaglandin I2 activates PTGIR.
- Thromboxane A2 activates TBXA2R.
- AGT activates MAS1.
- RLN3/INSL3/INSL5 activates RXFP1 group (RXFP1, RXFP2, RXFP3, RXFP4, 102283812 [RXFP3]).
- L-Glutamate/L-Aspartate/L-Cysteate activates GRM1 group (GRM1, GRM2, GRM3, GRM4, GRM5, GRM6, GRM7, GRM8).
- 102271788 [GH] activates GHR.
- Cortisol activates NR3C1.
- Triiodothyronine/Thyroxine activates THRA/THRB.
- EDN1/EDN2/EDN3 activates EDNRA/EDNRB.
- GAL/GALP activates GALR1/GALR2/GALR3.
- SPX activates GALR1/GALR2/GALR3.
- TAC1/TAC4 activates TACR1.
- TAC1 activates TACR2.
- TAC3 activates TACR3.
- Adenosine activates ADORA1 group (ADORA1, ADORA2A, ADORA2B, ADORA3).
- ATP/UTP/ADP activates P2RY2 group (P2RY2, P2RY1, P2RY4, P2RY6, LPAR6, LPAR4, GPR35, P2RY14, P2RY8, P2RY13, 102264765 [P2RY10]).
- Leukotriene C4/Leukotriene D4/Leukotriene E4 activates CYSLTR1/CYSLTR2.
- 4-Aminobutanoate activates GABBR2 group (GABBR2, GABBR1, GPR156, 102270226 [GABBR]).
- LEP activates LEPR.
- 102269208 [PRL] group (102269208 [PRL], 102271434 [PRL], 102271714 [PRL], 102272003 [PRL], 102272287 [PRL], 102272572 [PRL], 102272860 [PRL], 102273139 [PRL], 102274562 [PRL], 102275031 [PRL], 102276676 [PRL], 102276948 [PRL], 106701660 [PRL]) activates PRLR.
- Progesterone activates PGRMC2/PGRMC1.
- Progesterone activates PAQR9.
- Progesterone activates PGRMC2/PGRMC1.

## Genes
- 102267647: anionic trypsin [K01312; EC 3.4.21.4]
- 102269813: cationic trypsin [K01312; EC 3.4.21.4]
- PRSS2 (102271072): protease, serine 2 [K01312; EC 3.4.21.4]
- 102282347: cationic trypsin [K01312; EC 3.4.21.4]
- F2 (102271164): prothrombin [K01313; EC 3.4.21.5]
- PLG (102279186): plasminogen isoform X2 [K01315; EC 3.4.21.7]
- 102286039: cathepsin G [K01319; EC 3.4.21.20]
- 102286316: cathepsin G [K01319; EC 3.4.21.20]
- 102276955: granzyme A [K01352; EC 3.4.21.78]
- 102277241: granzyme A [K01352; EC 3.4.21.78]
- KNG1 (102270660): kininogen-1 isoform X2 [K03898]
- F2R (102272347): proteinase-activated receptor 1 [K03914]
- BDKRB2 (102280425): B2 bradykinin receptor [K03916]
- C3 (102270836): LOW QUALITY PROTEIN: complement C3 [K03990]
- C5 (102287871): complement C5 [K03994]
- C3AR1 (102264632): C3a anaphylatoxin chemotactic receptor [K04009]
- C5AR1 (102284060): C5a anaphylatoxin chemotactic receptor 1 [K04010]
- CHRM1 (102275926): muscarinic acetylcholine receptor M1 [K04129]
- CHRM2 (102288004): muscarinic acetylcholine receptor M2 [K04130]
- CHRM3 (102271803): muscarinic acetylcholine receptor M3 [K04131]
- CHRM4 (102268436): muscarinic acetylcholine receptor M4 [K04132]
- CHRM5 (102269437): muscarinic acetylcholine receptor M5 [K04133]
- ADRA1A (102265630): alpha-1A adrenergic receptor isoform X1 [K04135]
- ADRA1B (102285919): LOW QUALITY PROTEIN: alpha-1B adrenergic receptor [K04136]
- ADRA1D (102282911): alpha-1D adrenergic receptor [K04137]
- ADRA2A (106700799): alpha-2A adrenergic receptor [K04138]
- ADRA2B (102282250): alpha-2B adrenergic receptor [K04139]
- ADRA2C (102285813): alpha-2C adrenergic receptor [K04140]
- ADRB1 (102270402): beta-1 adrenergic receptor [K04141]
- ADRB2 (102287887): beta-2 adrenergic receptor [K04142]
- ADRB3 (102279772): beta-3 adrenergic receptor isoform X1 [K04143]
- DRD1 (102277347): D(1A) dopamine receptor [K04144]
- DRD2 (102271086): D(2) dopamine receptor isoform X1 [K04145]
- DRD3 (102280251): D(3) dopamine receptor [K04146]
- DRD4 (138984623): D(4) dopamine receptor [K04147]
- HRH1 (102273043): histamine H1 receptor [K04149]
- HRH2 (102274558): histamine H2 receptor isoform X1 [K04150]
- HRH3 (102267016): histamine H3 receptor [K04151]
- HRH4 (102272384): LOW QUALITY PROTEIN: histamine H4 receptor [K04152]
- HTR1A (102264766): 5-hydroxytryptamine receptor 1A [K04153]
- HTR1E (102279103): 5-hydroxytryptamine receptor 1E [K04153]
- HTR1B (102279745): 5-hydroxytryptamine receptor 1B [K04153]
- HTR1F (102285685): 5-hydroxytryptamine receptor 1F [K04153]
- HTR1D (102286796): 5-hydroxytryptamine receptor 1D [K04153]
- HTR2B (102268648): 5-hydroxytryptamine receptor 2B [K04157]
- HTR2C (102277836): 5-hydroxytryptamine receptor 2C [K04157]
- HTR2A (102284420): 5-hydroxytryptamine receptor 2A [K04157]
- HTR4 (102271178): 5-hydroxytryptamine receptor 4 isoform X1 [K04160]
- HTR5A (102276054): LOW QUALITY PROTEIN: 5-hydroxytryptamine receptor 5A [K04161]
- 102287774: 5-hydroxytryptamine receptor 5B [K04161]
- HTR6 (102265770): 5-hydroxytryptamine receptor 6 [K04162]
- HTR7 (102269828): 5-hydroxytryptamine receptor 7 [K04163]
- AGTR1 (102264884): type-1 angiotensin II receptor [K04166]
- AGTR2 (102279284): type-2 angiotensin II receptor [K04167]
- NMBR (102273250): neuromedin-B receptor [K04168]
- GRPR (102267356): gastrin-releasing peptide receptor [K04169]
- BRS3 (102270538): bombesin receptor subtype-3 [K04170]
- APLNR (102281306): apelin receptor [K04174]
- CCKAR (102280127): cholecystokinin receptor type A [K04194]
- CCKBR (102284554): gastrin/cholecystokinin type B receptor [K04195]
- EDNRA (102264452): endothelin-1 receptor [K04197]
- EDNRB (102281085): endothelin receptor type B [K04198]
- MC2R (102279724): melanocortin 2 receptor [K04200]
- MC3R (102268012): melanocortin receptor 3 [K04201]
- MC4R (102286686): melanocortin receptor 4 [K04202]
- MC5R (102280004): melanocortin receptor 5 [K04203]
- NPY1R (102272734): neuropeptide Y receptor type 1 [K04204]
- NPY2R (102264803): neuropeptide Y receptor type 2 [K04205]
- NPY4R2 (102271325): neuropeptide Y receptor type 4-2 [K04206]
- NPY5R (102272443): neuropeptide Y receptor type 5 [K04207]
- GPR83 (102269209): G-protein coupled receptor 83 isoform X1 [K04210]
- NTSR1 (102286650): neurotensin receptor type 1 [K04211]
- NTSR2 (102279586): neurotensin receptor type 2 [K04212]
- OPRD1 (102273405): delta-type opioid receptor [K04213]
- OPRK1 (102281793): kappa-type opioid receptor [K04214]
- OPRM1 (102287401): mu-type opioid receptor [K04215]
- OPRL1 (102268857): nociceptin receptor [K04216]
- SSTR1 (102286883): somatostatin receptor type 1 isoform X2 [K04217]
- SSTR2 (102275254): somatostatin receptor type 2 [K04218]
- SSTR3 (102277817): somatostatin receptor type 3 [K04219]
- SSTR5 (102287275): somatostatin receptor type 5 [K04221]
- TACR1 (102275085): substance-P receptor [K04222]
- TACR2 (102266307): substance-K receptor [K04223]
- TACR3 (102286625): neuromedin-K receptor [K04224]
- AVPR1A (102280888): vasopressin V1a receptor [K04226]
- AVPR1B (102267381): vasopressin V1b receptor [K04227]
- AVPR2 (102276704): vasopressin V2 receptor isoform X1 [K04228]
- OXTR (102272042): oxytocin receptor [K04229]
- GALR1 (102283275): galanin receptor type 1 [K04230]
- GALR2 (102277540): galanin receptor type 2 [K04231]
- GALR3 (138987863): galanin receptor type 3 [K04232]
- F2RL1 (102271773): proteinase-activated receptor 2 [K04234]
- F2RL2 (102268777): proteinase-activated receptor 3 [K04235]
- F2RL3 (102270079): proteinase-activated receptor 4 [K04236]
- HCRTR1 (102283240): orexin\/Hypocretin receptor type 1 isoform X1 [K04238]
- HCRTR2 (102270411): orexin receptor type 2 [K04239]
- NPFFR1 (102271461): neuropeptide FF receptor 1 [K04240]
- UTS2R (102275176): urotensin-2 receptor [K04241]
- FSHR (102285011): follicle-stimulating hormone receptor isoform X1 [K04247]
- LHCGR (102284455): lutropin-choriogonadotropic hormone receptor [K04248]
- TSHR (102273230): thyrotropin receptor [K04249]
- PTGER1 (102286523): prostaglandin E2 receptor EP1 subtype isoform X1 [K04258]
- PTGER2 (102286394): prostaglandin E2 receptor EP2 subtype [K04259]
- PTGER3 (102277668): prostaglandin E2 receptor EP3 subtype isoform X2 [K04260]
- PTGER4 (102269417): prostaglandin E2 receptor EP4 subtype [K04261]
- PTGFR (102269125): prostaglandin F2-alpha receptor [K04262]
- PTGIR (102282194): prostaglandin I2 (prostacyclin) receptor (IP) [K04263]
- TBXA2R (102268062): thromboxane A2 receptor [K04264]
- ADORA1 (102268681): adenosine receptor A1 [K04265]
- ADORA2A (102275057): adenosine receptor A2a [K04266]
- ADORA2B (102268290): adenosine receptor A2b [K04267]
- ADORA3 (102286797): adenosine receptor A3 isoform X4 [K04268]
- P2RY2 (102280855): P2Y purinoceptor 2 [K04269]
- P2RY1 (102266465): purinergic receptor P2Y1 [K04270]
- P2RY4 (102270121): P2Y purinoceptor 4 [K04271]
- P2RY6 (102281136): P2Y purinoceptor 6 [K04272]
- LPAR6 (102285753): lysophosphatidic acid receptor 6 [K04273]
- 102264765: LOW QUALITY PROTEIN: putative P2Y purinoceptor 10 [K04274]
- LPAR4 (102277938): lysophosphatidic acid receptor 4 [K04275]
- GPR35 (102272201): LOW QUALITY PROTEIN: G-protein coupled receptor 35 [K04276]
- CNR1 (102270153): cannabinoid receptor 1 [K04277]
- CNR2 (102286676): cannabinoid receptor 2 [K04278]
- PTAFR (102281423): platelet-activating factor receptor [K04279]
- GNRHR (102277387): gonadotropin-releasing hormone receptor isoform X1 [K04280]
- 102281153: thyrotropin-releasing hormone receptor-like [K04282]
- 102281520: LOW QUALITY PROTEIN: thyrotropin-releasing hormone receptor-like [K04282]
- TRHR (102287147): thyrotropin-releasing hormone receptor [K04282]
- GHSR (102286831): growth hormone secretagogue receptor type 1 isoform X2 [K04284]
- MTNR1A (102270970): melatonin receptor type 1A [K04285]
- MTNR1B (102277187): melatonin receptor type 1B [K04286]
- GPR50 (102271114): melatonin-related receptor [K04287]
- S1PR1 (102266604): sphingosine 1-phosphate receptor 1 [K04288]
- LPAR1 (102273019): lysophosphatidic acid receptor 1 [K04289]
- S1PR3 (102268669): sphingosine 1-phosphate receptor 3 [K04290]
- LPAR2 (102268794): lysophosphatidic acid receptor 2 [K04291]
- S1PR2 (102275208): LOW QUALITY PROTEIN: sphingosine 1-phosphate receptor 2 [K04292]
- S1PR4 (102287095): sphingosine 1-phosphate receptor 4 [K04293]
- LPAR3 (102268179): lysophosphatidic acid receptor 3 [K04294]
- S1PR5 (102279995): sphingosine 1-phosphate receptor 5 [K04295]
- LTB4R (102286631): leukotriene B4 receptor 1 isoform X2 [K04296]
- LTB4R2 (138989375): leukotriene B4 receptor 2 [K04297]
- P2RY14 (102278552): P2Y purinoceptor 14 [K04299]
- MAS1 (102278069): proto-oncogene Mas [K04303]
- RXFP1 (102270745): relaxin receptor 1 isoform X1 [K04306]
- RXFP2 (102273295): relaxin receptor 2 [K04307]
- PRLHR (102269189): prolactin-releasing peptide receptor [K04314]
- MCHR1 (102269279): melanin-concentrating hormone receptor 1 isoform X1 [K04320]
- CYSLTR1 (102284101): cysteinyl leukotriene receptor 1 [K04322]
- CYSLTR2 (102267440): cysteinyl leukotriene receptor 2 [K04323]
- PTGDR (102264754): prostaglandin D2 receptor [K04332]
- CALCR (102265391): calcitonin receptor [K04576]
- CALCRL (102280545): calcitonin gene-related peptide type 1 receptor [K04577]
- CRHR1 (102272695): corticotropin releasing hormone receptor 1 [K04578]
- CRHR2 (102270917): corticotropin releasing hormone receptor 2 [K04579]
- GIPR (102265157): gastric inhibitory polypeptide receptor [K04580]
- GLP1R (102264671): glucagon-like peptide 1 receptor [K04581]
- GLP2R (102281479): glucagon-like peptide 2 receptor [K04582]
- GCGR (102283627): glucagon receptor [K04583]
- GHRHR (102269414): growth hormone-releasing hormone receptor [K04584]
- PTH1R (102264652): parathyroid hormone\/parathyroid hormone-related peptide receptor isoform X1 [K04585]
- PTH2R (102288338): parathyroid hormone 2 receptor [K04586]
- ADCYAP1R1 (102268585): pituitary adenylate cyclase-activating polypeptide type I receptor isoform X1 [K04587]
- SCTR (102284121): secretin receptor [K04588]
- VIPR1 (102276813): vasoactive intestinal polypeptide receptor 1 isoform X1 [K04589]
- VIPR2 (102268746): vasoactive intestinal polypeptide receptor 2 [K04590]
- GRM1 (102280395): metabotropic glutamate receptor 1 isoform X1 [K04603]
- GRM5 (102273282): metabotropic glutamate receptor 5 [K04604]
- GRM2 (102282435): metabotropic glutamate receptor 2 [K04605]
- GRM3 (102280421): metabotropic glutamate receptor 3 [K04606]
- GRM4 (102281329): metabotropic glutamate receptor 4 isoform X1 [K04607]
- GRM6 (102285964): glutamate metabotropic receptor 6 [K04608]
- GRM7 (102278887): glutamate metabotropic receptor 7 [K04609]
- GRM8 (102266408): glutamate metabotropic receptor 8 [K04610]
- GABBR2 (102266885): gamma-aminobutyric acid type B receptor subunit 2 [K04615]
- GABBR1 (102269438): gamma-aminobutyric acid type B receptor subunit 1 [K04615]
- 102270226: gamma-aminobutyric acid type B receptor subunit 2 [K04615]
- GPR156 (102274800): probable G-protein coupled receptor 156 [K04617]
- CHRNA1 (102282941): nicotinic acetylcholine receptor alpha-1 [K04803]
- CHRNA2 (102267054): nicotinic acetylcholine receptor alpha-2 [K04804]
- CHRNA3 (102282505): nicotinic acetylcholine receptor alpha-3 [K04805]
- CHRNA4 (102269146): nicotinic acetylcholine receptor alpha-4 [K04806]
- CHRNA5 (102282224): nicotinic acetylcholine receptor alpha-5 [K04807]
- CHRNA6 (102272873): nicotinic acetylcholine receptor alpha-6 [K04808]
- 102272741: nicotinic acetylcholine receptor alpha-7 [K04809]
- CHRNA9 (102284340): nicotinic acetylcholine receptor alpha-9 [K04810]
- CHRNA10 (102274609): nicotinic acetylcholine receptor alpha-10 [K04811]
- CHRNB1 (102268214): nicotinic acetylcholine receptor beta-1 [K04812]
- CHRNB2 (102288290): nicotinic acetylcholine receptor beta-2 [K04813]
- CHRNB3 (102273152): nicotinic acetylcholine receptor beta-3 [K04814]
- CHRNB4 (102282781): nicotinic acetylcholine receptor beta-4 [K04815]
- CHRND (102267007): nicotinic acetylcholine receptor delta [K04816]
- CHRNE (102266037): nicotinic acetylcholine receptor epsilon [K04817]
- CHRNG (102266728): nicotinic acetylcholine receptor gamma [K04818]
- 102264368: trace amine-associated receptor 6 [K05051]
- 102264650: trace amine-associated receptor 6 [K05051]
- 102268397: trace amine-associated receptor 7a [K05051]
- TAAR5 (102268580): trace amine-associated receptor 5 [K05051]
- 102268666: trace amine-associated receptor 7a [K05051]
- 102268849: trace amine-associated receptor 3 [K05051]
- 102269126: trace amine-associated receptor 2 [K05051]
- 102273471: trace amine-associated receptor 4-like [K05051]
- TAAR1 (102273756): trace amine-associated receptor 1 [K05051]
- TAAR9 (102273824): trace amine-associated receptor 9 [K05051]
- 102274405: trace amine-associated receptor 7a-like [K05051]
- TAAR8 (102274693): LOW QUALITY PROTEIN: trace amine-associated receptor 8 [K05051]
- NMUR1 (102271095): neuromedin-U receptor 1 [K05052]
- NMUR2 (102285839): neuromedin-U receptor 2 [K05053]
- MCHR2 (102283705): melanin-concentrating hormone receptor 2 [K05054]
- LEPR (102269476): leptin receptor [K05062]
- GHR (102268311): growth hormone receptor isoform X1 [K05080]
- PRLR (102269313): prolactin receptor [K05081]
- GABRA1 (102264519): gamma-aminobutyric acid receptor subunit alpha [K05175]
- GABRA4 (102265126): gamma-aminobutyric acid receptor subunit alpha [K05175]
- GABRA2 (102267010): gamma-aminobutyric acid receptor subunit alpha [K05175]
- GABRA3 (102274915): gamma-aminobutyric acid receptor subunit alpha [K05175]
- GABRA5 (102284479): gamma-aminobutyric acid receptor subunit alpha [K05175]
- GABRA6 (102288326): gamma-aminobutyric acid receptor subunit alpha [K05175]
- GABRB1 (102264377): gamma-aminobutyric acid receptor subunit beta [K05181]
- GABRB3 (102283649): gamma-aminobutyric acid receptor subunit beta [K05181]
- GABRB2 (102287648): gamma-aminobutyric acid receptor subunit beta [K05181]
- GABRD (102269968): gamma-aminobutyric acid receptor subunit delta [K05184]
- GABRE (102277076): gamma-aminobutyric acid receptor subunit epsilon [K05185]
- GABRG1 (102267289): gamma-aminobutyric acid receptor subunit gamma [K05186]
- GABRG2 (102278309): gamma-aminobutyric acid receptor subunit gamma [K05186]
- GABRG3 (102281917): gamma-aminobutyric acid receptor subunit gamma [K05186]
- GABRP (102288071): gamma-aminobutyric acid receptor subunit pi [K05189]
- GABRR2 (102268394): gamma-aminobutyric acid receptor subunit rho [K05190]
- GABRR1 (102268663): gamma-aminobutyric acid receptor subunit rho [K05190]
- GABRR3 (102270326): gamma-aminobutyric acid receptor subunit rho [K05190]
- GABRQ (102275383): gamma-aminobutyric acid receptor subunit theta [K05192]
- GLRA1 (102265244): glycine receptor alpha 1 [K05193]
- GLRA2 (102278354): glycine receptor alpha-2 [K05194]
- GLRA3 (102269348): glycine receptor alpha-3 [K05195]
- GLRB (102274672): glycine receptor beta [K05196]
- GRIA1 (102268808): glutamate ionotropic receptor AMPA type subunit 1 [K05197]
- GRIA2 (102281980): glutamate ionotropic receptor AMPA type subunit 2 [K05198]
- GRIA3 (102274060): glutamate ionotropic receptor AMPA type subunit 3 [K05199]
- GRIA4 (102281705): glutamate ionotropic receptor AMPA type subunit 4 [K05200]
- GRIK1 (102275477): glutamate receptor, ionotropic kainate 1 [K05201]
- GRIK2 (102285083): glutamate receptor, ionotropic kainate 2 [K05202]
- GRIK3 (102271516): glutamate receptor, ionotropic kainate 3 [K05203]
- GRIK4 (102284240): glutamate receptor, ionotropic kainate 4 [K05204]
- GRIK5 (102274535): glutamate receptor, ionotropic kainate 5 [K05205]
- GRID1 (102266846): glutamate receptor delta-1 subunit [K05206]
- GRIN1 (102276953): glutamate receptor ionotropic, NMDA 1 isoform X1 [K05208]
- GRIN2A (102283831): glutamate receptor ionotropic, NMDA 2A isoform X1 [K05209]
- GRIN2B (102273574): glutamate receptor ionotropic, NMDA 2B [K05210]
- GRIN2C (102272710): LOW QUALITY PROTEIN: glutamate receptor ionotropic, NMDA 2C [K05211]
- GRIN2D (102266852): glutamate receptor ionotropic, NMDA 2D [K05212]
- GRIN3A (102278016): glutamate receptor ionotropic, NMDA 3A [K05213]
- GRIN3B (102284948): LOW QUALITY PROTEIN: glutamate receptor ionotropic, NMDA 3B [K05214]
- P2RX1 (102278561): P2X purinoceptor 1 isoform X2 [K05215]
- P2RX2 (102275962): P2X purinoceptor 2 [K05216]
- P2RX3 (102281864): P2X purinoceptor 3 [K05217]
- P2RX4 (102276211): P2X purinoceptor 4 [K05218]
- P2RX5 (102288136): P2X purinoceptor 5 isoform X4 [K05219]
- P2RX7 (102282196): LOW QUALITY PROTEIN: P2X purinoceptor 7 [K05220]
- P2RX6 (102280240): LOW QUALITY PROTEIN: P2X purinoceptor 6 [K05221]
- TRPV1 (102264336): transient receptor potential cation channel subfamily V member 1 [K05222]
- NMB (102280531): neuromedin-B isoform X2 [K05223]
- GRP (102265786): gastrin-releasing peptide [K05224]
- APLN (106701470): apelin [K05225]
- CCK (102276248): cholecystokinin isoform X2 [K05226]
- EDN3 (102265026): endothelin-3 isoform X1 [K05227]
- POMC (102283767): proopiomelanocortin [K05228]
- PMCH (102271439): pro-MCH [K05229]
- NPY (102275352): pro-neuropeptide Y [K05232]
- PYY (102270438): peptide YY [K05233]
- PPY (102270150): pancreatic polypeptide prohormone [K05234]
- NTS (102287745): neurotensin\/neuromedin N [K05235]
- SST (102282844): somatostatin [K05237]
- CORT (102271050): cortistatin [K05238]
- TAC1 (102271188): protachykinin-1 isoform X1 [K05239]
- TAC3 (102265255): tachykinin-3 isoform X1 [K05240]
- TAC4 (106700593): tachykinin-4 [K05241]
- AVP (138990526): vasopressin-neurophysin 2-copeptin [K05242]
- OXT (138990527): oxytocin-neurophysin 1 [K05243]
- GAL (102264726): galanin peptides [K05244]
- GALP (138991746): galanin-like peptide isoform X1 [K05244]
- HCRT (102283965): hypocretin neuropeptide precursor [K05246]
- NPFF (102279100): pro-FMRFamide-related neuropeptide FF [K05247]
- UTS2 (102287514): urotensin-2 [K05248]
- NMU (102283781): neuromedin-U isoform X1 [K05249]
- 102280966: follitropin subunit beta-like [K05250]
- 102281253: follitropin subunit beta [K05250]
- TSHB (102287977): thyrotropin subunit beta [K05251]
- GNRH2P (102280393): gonadotropin releasing hormone 2 [K05252]
- GNRH1 (102285940): gonadotropin releasing hormone 1 [K05252]
- TRH (102285361): thyrotropin releasing hormone [K05253]
- GHRL (102271711): appetite-regulating hormone [K05254]
- CRH (102273696): corticotropin releasing hormone [K05256]
- UCN3 (102266868): urocortin-3 [K05257]
- UCN2 (102272349): urocortin-2 [K05257]
- GIP (102271964): gastric inhibitory polypeptide [K05258]
- GCG (102265240): glucagon [K05259]
- PTH (102264331): parathyroid hormone [K05261]
- ADCYAP1 (102267694): pituitary adenylate cyclase-activating polypeptide [K05262]
- SCT (138984714): secretin [K05263]
- VIP (102286076): VIP peptides [K05264]
- MLN (102267672): promotilin [K05265]
- MLNR (102267719): motilin receptor [K05266]
- NPB (102288126): neuropeptide B [K05267]
- NPBWR1 (102288265): neuropeptides B\/W receptor type 1 [K05268]
- PRLH (138987267): prolactin-releasing peptide [K05269]
- LEP (102276736): leptin [K05424]
- 102271788: somatotropin isoform X1 [K05438]
- 102269208: placental prolactin-related protein 4 [K05439]
- 102271434: LOW QUALITY PROTEIN: placental prolactin-related protein 1 [K05439]
- 102271714: placental prolactin-related protein 3 [K05439]
- 102272003: placental prolactin-related protein 3-like [K05439]
- 102272287: placental prolactin-related protein 4 [K05439]
- 102272572: chorionic somatomammotropin hormone 2 [K05439]
- 102272860: placental prolactin-related protein 1 [K05439]
- 102273139: placental prolactin-related protein 4 [K05439]
- 102274562: chorionic somatomammotropin hormone 1 [K05439]
- 102275031: prolactin [K05439]
- 102276676: chorionic somatomammotropin hormone 2-like [K05439]
- 102276948: chorionic somatomammotropin hormone 2 [K05439]
- 106701660: placental prolactin-related protein 3 [K05439]
- THRA (102272957): thyroid hormone receptor alpha [K05547]
- TSPO (102286264): translocator protein [K05770]
- NR3C1 (102286413): glucocorticoid receptor [K05771]
- DRD5 (102277870): D(1B) dopamine receptor [K05840]
- IAPP (102286942): islet amyloid polypeptide [K08039]
- THRB (102279922): thyroid hormone receptor beta [K08362]
- KISS1R (102275777): KISS1 receptor [K08374]
- NPFFR2 (102269552): neuropeptide FF receptor 2 isoform X2 [K08375]
- NPSR1 (102285777): neuropeptide S receptor isoform X1 [K08376]
- NPBWR2 (102269321): neuropeptides B\/W receptor type 2 [K08377]
- QRFPR (102268428): pyroglutamylated RF-amide peptide receptor [K08378]
- P2RY8 (138986394): P2Y purinoceptor 8 [K08386]
- P2RY13 (102279306): P2Y purinoceptor 13 [K08388]
- 102283812: relaxin-3 receptor 2 [K08397]
- RXFP3 (102284641): relaxin-3 receptor 1 [K08397]
- RXFP4 (102277891): relaxin-3 receptor 2 [K08398]
- LHB (102278230): luteinizing hormone beta polypeptide [K08521]
- CGA (102279387): glycoprotein hormones, alpha polypeptide [K08522]
- AGT (102274045): angiotensinogen [K09821]
- 102267990: calcitonin [K12332]
- 102268273: LOW QUALITY PROTEIN: calcitonin receptor-stimulating peptide 2 [K12332]
- ADM (102277020): pro-adrenomedullin isoform X1 [K12333]
- PDYN (102284537): prodynorphin [K15840]
- EDN1 (102272983): endothelin-1 [K16366]
- EDN2 (102284565): endothelin-2 [K16367]
- PGRMC2 (102267934): progesterone receptor membrane component 2 [K17278]
- PGRMC1 (102274614): progesterone receptor membrane component 1 [K17278]
- PENK (102278573): proenkephalin [K18832]
- INSL3 (102281340): insulin-like 3 [K21999]
- RLN3 (102288233): relaxin-3 [K22000]
- INSL5 (102269549): insulin-like peptide INSL5 [K22001]
- KISS1 (102268071): KiSS-1 metastasis-suppressor [K23140]
- NPW (138985595): neuropeptide W [K23141]
- UCN (102272373): urocortin [K23142]
- PTH2 (102286318): tuberoinfundibular peptide of 39 residues [K23143]
- SLURP1 (102267869): secreted Ly-6/uPAR-related protein 1 [K23681]
- UTS2B (102271173): urotensin-2B [K24267]
- ADM2 (102271281): protein ADM2 [K25343]
- APELA (106700757): apelin receptor early endogenous ligand [K25355]
- LYPD6 (102284594): Ly-6/uPAR domain-containing protein 6 [K25367]
- LYPD6B (102284882): Ly-6/uPAR domain-containing protein 6B [K25368]
- 102266458: Ly-6/neurotoxin-like protein 1 [K25369]
- GPHA2 (102287521): glycoprotein hormone alpha-2 [K25483]
- GPHB5 (102278720): glycoprotein hormone beta-5 [K25484]
- NMS (102282530): neuromedin-S [K25690]
- NPVF (102278181): pro-FMRFamide-related neuropeptide VF [K25692]
- QRFP (102264789): orexigenic neuropeptide QRFP [K25693]
- SPX (102264850): spexin isoform X1 [K25694]
- VGF (102267965): neurosecretory protein VGF [K25695]
- PAQR9 (102273371): membrane progestin receptor epsilon [K26170]
- OGFRL1 (102264787): opioid growth factor receptor-like protein 1 isoform X1 [K27951]
- OGFR (102286094): opioid growth factor receptor [K27951]
